Phosphatidylethanolamine biosynthesis in Photinus pyralis

Class: Phospholipid metabolism. Proteins placed by automatic annotation (unreviewed entries).

Sub-pathway: phosphatidylethanolamine from CDP-diacylglycerol
Step 2 of 2: phosphatidylserine decarboxylase (EC 4.1.1.65). Genes: PPYR_04072 (A0A1Y1LCI2)
  a 1,2-diacyl-sn-glycero-3-phospho-L-serine + H(+) = a 1,2-diacyl-sn-glycero-3-phosphoethanolamine + CO2 [RHEA:20828]

Not placed at a step:
Other members. Genes: PPYR_10171 (A0A1Y1L2C9)
